Phytohormone action > abscisic acid > biosynthesis > xanthoxin oxidase molybdopterin sulfurase (ABA3)
Schrenkiella parvula, MapMan bin assignment (PLAZA 5.0)

Identifier: 11.1.1.6
Parent bin: Phytohormone action > abscisic acid > biosynthesis

Genes assigned to this bin (1):
- Sp1g14710
